Pathway: Valine, leucine and isoleucine biosynthesis - Diachasma alloeum
KEGG pathway dam00290
Organism: Diachasma alloeum (Eukaryotes > Animals > Insects > Hymenoptera)
Genes are placed on KEGG's reference pathway by orthology. The organism may not use every step.
Class: Metabolism > Amino acid metabolism

[Reactions]
* 3-Methyl-2-oxobutanoic acid => L-Valine. L-Valine + 2-Oxoglutarate <=> 3-Methyl-2-oxobutanoic acid + L-Glutamate (R01214, EC 2.6.1.42). Catalysed by branched-chain amino acid aminotransferase: Bcat (107038329).
* (S)-3-Methyl-2-oxopentanoic acid => L-Isoleucine. L-Isoleucine + 2-Oxoglutarate <=> (S)-3-Methyl-2-oxopentanoic acid + L-Glutamate (R02199, EC 2.6.1.42). Catalysed by branched-chain amino acid aminotransferase: Bcat.
* L-Leucine <=> 4-Methyl-2-oxopentanoate. L-Leucine + 2-Oxoglutarate <=> 4-Methyl-2-oxopentanoate + L-Glutamate (R01090, EC 2.6.1.42). Catalysed by branched-chain amino acid aminotransferase: Bcat.
